# Base excision repair - Haematospirillum jordaniae
KEGG pathway hjo03410
Organism: Haematospirillum jordaniae (Prokaryotes > Bacteria > Alphaproteobacteria > Haematospirillum)
The steps and any description are KEGG's general ones. This genome's genes are matched to them by orthology.
Class: Genetic Information Processing > Replication and repair

Base excision repair (BER) is the predominant DNA damage repair pathway for the processing of small base lesions, derived from oxidation and alkylation damages. BER is normally defined as DNA repair initiated by lesion-specific DNA glycosylases and completed by either of the two sub-pathways: short-patch BER where only one nucleotide is replaced and long-patch BER where 2-13 nucleotides are replaced. Each sub-pathway of BER relies on the formation of protein complexes that assemble at the site of the DNA lesion and facilitate repair in a coordinated fashion. This process of complex formation appears to provide an increase in specificity and efficiency to the BER pathway, thereby facilitating the maintenance of genome integrity by preventing the accumulation of highly toxic repair intermediates.

## Genes
  AY555_03090: endonuclease III [K10773; EC 3.2.2.-, 4.2.99.18]
  AY555_02445: A/G-specific adenine glycosylase [K03575; EC 3.2.2.31]
  AY555_04415: 5-hydroxymethyluracil DNA glycosylase [K10563; EC 3.2.2.23, 4.2.99.18]
  AY555_08670: DNA-3-methyladenine glycosylase [K01246; EC 3.2.2.20]
  AY555_00255: uracil-DNA glycosylase [K21929; EC 3.2.2.27]
  AY555_08840: uracil-DNA glycosylase [K21929; EC 3.2.2.27]
  AY555_08505: exodeoxyribonuclease III [K01142; EC 3.1.11.2]
  AY555_02475: DNA polymerase I [K02335; EC 2.7.7.7]
  AY555_09465: single-stranded-DNA-specific exonuclease RecJ [K07462; EC 3.1.-.-]
  AY555_06050: DNA ligase (NAD(+)) LigA [K01972; EC 6.5.1.2]
